Biosynthesis of various plant secondary metabolites - Lacticaseibacillus zeae
KEGG pathway lze00999
Organism: Lacticaseibacillus zeae (Prokaryotes > Bacteria > Bacilli > Lacticaseibacillus)
Projected from a reference pathway through KEGG orthologs, so not all of it need apply to this organism.
Class: Metabolism > Biosynthesis of other secondary metabolites

Reactions:
  L-Methionine => S-Adenosyl-L-methionine. Orthophosphate + Diphosphate + S-Adenosyl-L-methionine <=> ATP + L-Methionine + H2O (R00177, EC 2.5.1.6). Catalysed by S-adenosylmethionine synthetase: metK (KG087_04140).
  cis-beta-D-Glucosyl-2-hydroxycinnamate => cis-2-Hydroxycinnamate. cis-beta-D-Glucosyl-2-hydroxycinnamate + H2O <=> cis-2-Hydroxycinnamate + D-Glucose (R04998, EC 3.2.1.21). Catalysed by beta-glucosidase: KG087_03265.
